Pathway: cAMP signaling pathway - Otolemur garnettii (small-eared galago)
KEGG pathway oga04024
Organism: Otolemur garnettii (small-eared galago) (Eukaryotes > Animals > Mammals > Primates)
Genes are placed on KEGG's reference pathway by orthology. The organism may not use every step.
Class: Environmental Information Processing > Signal transduction

## Interactions and regulation (reference wiring, genes placed by orthology)
Prostaglandin I2 activates ADRB1 group (ADRB1, ADRB2, DRD1, DRD5, ADORA2A, HTR4, HTR6, PTGER2, ADCYAP1R1, CRHR1, CRHR2, LHCGR, TSHR, MC2R, GLP1R, GPR119, FSHR, GIPR, NPR1).
ADRB1 group activates 100966244 [GNAS]/100966563 [GNAS].
100966244 [GNAS]/100966563 [GNAS] activates ADCY1 group (ADCY1, ADCY2, ADCY3, ADCY4, ADCY5, ADCY6, ADCY7, ADCY8, ADCY9).
ADCY1 group activates 3',5'-Cyclic AMP.
3',5'-Cyclic AMP activates HCN2/HCN4, CNGA1 group (CNGA1, CNGA2, CNGA3, CNGA4, CNGB1, CNGB3), RAPGEF3/RAPGEF4, PRKACA/PRKACB and POPDC1/POPDC2/POPDC3.
RAPGEF3/RAPGEF4 activates RRAS/RRAS2, MAPK9/MAPK10/MAPK8 and RAP1A/RAP1B/100941765 [RAP1B].
RRAS/RRAS2 activates PLD2/PLD1 and PLCE1.
PLCE1 activates Diacylglycerol and D-myo-Inositol 1,4,5-trisphosphate.
PLD2/PLD1 activates Phosphatidate.
RAP1A/RAP1B/100941765 [RAP1B] activates PLCE1, TIAM1, VAV1/VAV2/VAV3, ARAP3, AFDN, PIK3CB group (PIK3CB, PIK3CD, PIK3CA, PIK3R1, PIK3R3, PIK3R2), BRAF and RAF1.
VAV1/VAV2/VAV3 activates RAC1/RAC2/RAC3.
RAC1/RAC2/RAC3 activates PAK1.
TIAM1 activates RAC1/RAC2/RAC3.
ARAP3 inhibits RHOA.
BRAF activates MAP2K1/MAP2K2 by phosphorylation.
MAP2K1/MAP2K2 activates MAPK1/MAPK3 by phosphorylation.
MAPK1/MAPK3 activates CREB1 group (CREB1, CREB3, CREB3L2, CREB3L3, CREB3L1, CREB3L4, CREB5) by phosphorylation.
CREB1 group induces expression of BDNF, FOS and JUN.
RAF1 activates MAP2K1/MAP2K2 by phosphorylation.
PIK3CB group indirectly activates AKT1/AKT3/AKT2.
PRKACA/PRKACB activates SOX9 and ORAI1.
PRKACA/PRKACB inhibits BAD, RHOA, NFATC1, GLI3 and RAF1 by phosphorylation.
PRKACA/PRKACB activates PPP1R1B, the complex of CREBBP/EP300 + CREB1 group, the complex of NFKB1/RELA + NFKBIA, PPARA, PLN, RYR2, GRIN1 group (GRIN1, GRIN2A, GRIN2B, GRIN2C, GRIN2D, GRIN3A, GRIN3B), GRIA1 group (GRIA1, GRIA2, GRIA3, GRIA4), CFTR, FXYD1, SLC9A1, ATP2B3 group (ATP2B3, ATP2B1, ATP2B2, ATP2B4), CACNA1C group (CACNA1C, CACNA1D, CACNA1F, CACNA1S), PDE3A group (PDE3A, PDE3B, PDE4B, PDE4C, PDE4A, PDE10A, 100954042 [PDE4]), LIPE and TNNI3 by phosphorylation.
PPP1R1B inhibits PPP1CA/PPP1CB/100945379 [PPP1C].
PPP1CA/PPP1CB/100945379 [PPP1C] inhibits CREB1 group.
GLI3 induces expression of GLI1, PTCH1 and HHIP.
NFATC1 induces expression of F2R.
PPARA induces expression of ACOX1/ACOX3.
SOX9 induces expression of AMH.
RHOA activates ROCK1/ROCK2.
ROCK1/ROCK2 inhibits PPP1R12A by phosphorylation.
PPP1R12A inhibits MYL9 by dephosphorylation.
FXYD1 binds ATP1A3 group (ATP1A3, ATP1A1, ATP1A4, ATP1B4, ATP1B3, ATP1B1, ATP1B2, FXYD2, 100954113 [ATP1A]).
POPDC1/POPDC2/POPDC3 binds 100962107 [KCNK2].
Oleoylethanolamide activates ADRB1 group.
L-Adrenaline activates ADRB1 group and ADRB2 group (ADRB2, HTR1A, HTR1D, HTR1B, HTR1F, CHRM1, CHRM2, DRD2, GABBR1, GABBR2, ADORA1, EDNRA, NPY1R, SSTR1, SSTR2, SSTR5, HCAR1, SUCNR1, PTGER3, OXTR, GHSR, 100963759 [HCAR2_3]).
ADRB2 group activates GNAI3/GNAI1/GNAI2.
GNAI3/GNAI1/GNAI2 inhibits ADCY1 group.
VIP activates ADRB1 group.
GCG activates ADRB1 group.
GPHA2/GPHB5 activates ADRB1 group.
L-Noradrenaline activates ADRB1 group and ADRB2 group.
CGA/TSHB activates ADRB1 group.
GIP activates ADRB1 group.
NPPA activates ADRB1 group.
CRH activates ADRB1 group.
CGA/FSHB activates ADRB1 group.
ADCYAP1 activates ADRB1 group.
POMC activates ADRB1 group.
CGA/LHB activates ADRB1 group.
Serotonin activates ADRB1 group and ADRB2 group.
HCO3- activates ADCY10/100952087 [ADCY10].
ADCY10/100952087 [ADCY10] activates 3',5'-Cyclic AMP.
Calcium cation activates ADCY10/100952087 [ADCY10].
Dopamine activates ADRB1 group and ADRB2 group.
3-Hydroxyoctanoate activates ADRB2 group.
4-Aminobutanoate activates ADRB2 group.
EDN1/EDN2/EDN3 activates ADRB2 group.
(S)-Lactate activates ADRB2 group.
SST activates ADRB2 group.
Adenosine activates ADRB1 group and ADRB2 group.
Acetylcholine activates ADRB2 group.
(R)-3-Hydroxybutanoate activates ADRB2 group.
Succinate activates ADRB2 group.
Prostaglandin E2 activates ADRB1 group and ADRB2 group.
NPY activates ADRB2 group.
GHRL activates ADRB2 group.
OXT activates ADRB2 group.
Calcium cation activates CALM3 group (CALM3, CALM2, CALM1, CALML4, CALML5, CALML6, 100942721 [CALM], 100952803 [CALM], 100956147 [CALM]).
CALM3 group activates ADCY1 group.
CAMK2G group (CAMK2G, CAMK2A, CAMK2B, CAMK2D, CAMK4) inhibits ADCY1 group.
CAMK2G group inhibits PDE3A group by phosphorylation.
NFKB1/RELA induces expression of AMH.

## Genes
ACOX1 (100943743): peroxisomal acyl-coenzyme A oxidase 1 isoform X2 [K00232; EC 1.3.3.6]
ACOX3 (100951813): peroxisomal acyl-coenzyme A oxidase 3 [K00232; EC 1.3.3.6]
PIK3CB (100947138): phosphatidylinositol 4,5-bisphosphate 3-kinase catalytic subunit beta isoform [K00922; EC 2.7.1.153]
PIK3CD (100953367): phosphatidylinositol 4,5-bisphosphate 3-kinase catalytic subunit delta isoform [K00922; EC 2.7.1.153]
PIK3CA (100954109): phosphatidylinositol 4,5-bisphosphate 3-kinase catalytic subunit alpha isoform [K00922; EC 2.7.1.153]
PLD2 (100957225): phospholipase D2 [K01115; EC 3.1.4.4]
PLD1 (100959450): phospholipase D1 isoform X4 [K01115; EC 3.1.4.4]
FXYD2 (100962702): sodium/potassium-transporting ATPase subunit gamma [K01538]
ATP1A3 (100943178): sodium/potassium-transporting ATPase subunit alpha-3 isoform X2 [K01539; EC 7.2.2.13]
ATP1A1 (100944949): sodium/potassium-transporting ATPase subunit alpha-1 [K01539; EC 7.2.2.13]
ATP1A4 (100953795): sodium/potassium-transporting ATPase subunit alpha-4 [K01539; EC 7.2.2.13]
100954113: sodium/potassium-transporting ATPase subunit alpha-2 isoform X1 [K01539; EC 7.2.2.13]
ATP1B4 (100947270): protein ATP1B4 isoform X1 [K01540]
ATP1B3 (100947982): sodium/potassium-transporting ATPase subunit beta-3 [K01540]
ATP1B1 (100958465): sodium/potassium-transporting ATPase subunit beta-1 [K01540]
ATP1B2 (100964465): sodium/potassium-transporting ATPase subunit beta-2 [K01540]
BAD (100962306): bcl2-associated agonist of cell death [K02158]
CALM3 (100941613): calmodulin-3 [K02183]
100942721: calmodulin-like [K02183]
CALM2 (100946498): calmodulin-2 [K02183]
CALM1 (100948288): calmodulin-1 [K02183]
100952803: calmodulin-like [K02183]
100956147: calmodulin-like [K02183]
CALML4 (100964319): calmodulin-like protein 4 isoform X1 [K02183]
CALML5 (100966114): calmodulin-like protein 5 [K02183]
CALML6 (105887316): calmodulin-like protein 6 [K02183]
NFKB1 (100951061): nuclear factor NF-kappa-B p105 subunit isoform X1 [K02580]
PIK3R1 (100949858): phosphatidylinositol 3-kinase regulatory subunit alpha isoform X1 [K02649]
PIK3R3 (100952580): phosphatidylinositol 3-kinase regulatory subunit gamma isoform X2 [K02649]
PIK3R2 (100956838): phosphatidylinositol 3-kinase regulatory subunit beta isoform X1 [K02649]
F2R (100940909): proteinase-activated receptor 1 [K03914]
CHRM1 (100942748): muscarinic acetylcholine receptor M1 [K04129]
CHRM2 (100952938): muscarinic acetylcholine receptor M2 [K04130]
ADRB1 (100940919): beta-1 adrenergic receptor [K04141]
ADRB2 (100955914): beta-2 adrenergic receptor [K04142]
DRD1 (100967027): D(1A) dopamine receptor [K04144]
DRD2 (100940737): dopamine receptor D2 [K04145]
HTR1A (100942164): 5-hydroxytryptamine receptor 1 [K04153]
HTR1D (100947413): 5-hydroxytryptamine receptor 1 [K04153]
HTR1B (100955267): 5-hydroxytryptamine receptor 1 [K04153]
HTR1F (100961277): 5-hydroxytryptamine receptor 1 [K04153]
HTR4 (100956224): 5-hydroxytryptamine receptor 4 isoform X3 [K04160]
HTR6 (100957902): 5-hydroxytryptamine receptor 6 [K04162]
EDNRA (100955327): endothelin-1 receptor [K04197]
MC2R (100942974): melanocortin 2 receptor [K04200]
NPY1R (100942942): neuropeptide Y receptor type 1 [K04204]
SSTR1 (100943242): somatostatin receptor 1 [K04217]
SSTR2 (100959411): somatostatin receptor 2 [K04218]
SSTR5 (100945896): somatostatin receptor 5 [K04221]
OXTR (100960242): oxytocin receptor [K04229]
FSHR (100952081): follicle stimulating hormone receptor [K04247]
LHCGR (100951765): lutropin-choriogonadotropic hormone receptor [K04248]
TSHR (100965380): thyrotropin receptor [K04249]
PTGER2 (100965094): prostaglandin E2 receptor EP2 subtype [K04259]
PTGER3 (100948374): prostaglandin E2 receptor EP3 subtype [K04260]
ADORA1 (100957132): adenosine receptor A1 [K04265]
ADORA2A (100957818): adenosine receptor A2a [K04266]
GHSR (100958831): growth hormone secretagogue receptor [K04284]
PRKACA (100964083): cAMP-dependent protein kinase catalytic subunit alpha isoform X1 [K04345; EC 2.7.11.11]
PRKACB (100966533): cAMP-dependent protein kinase catalytic subunit beta isoform X1 [K04345; EC 2.7.11.11]
RAPGEF4 (100944201): rap guanine nucleotide exchange factor 4 isoform X1 [K04351]
RAP1A (100962069): ras-related protein Rap-1A [K04353]
BDNF (100958946): brain-derived neurotrophic factor isoform X2 [K04355]
BRAF (100955336): serine/threonine-protein kinase B-raf isoform X1 [K04365; EC 2.7.11.1]
RAF1 (100941062): RAF proto-oncogene serine/threonine-protein kinase isoform X1 [K04366; EC 2.7.11.1]
MAP2K1 (100959926): dual specificity mitogen-activated protein kinase kinase 1 [K04368; EC 2.7.12.2]
MAP2K2 (100956072): dual specificity mitogen-activated protein kinase kinase 2 isoform X2 [K04369; EC 2.7.12.2]
MAPK1 (100951533): mitogen-activated protein kinase 1 [K04371; EC 2.7.11.24]
MAPK3 (100957343): mitogen-activated protein kinase 3 [K04371; EC 2.7.11.24]
FOS (100953435): proto-oncogene c-Fos [K04379]
RAC1 (100951369): ras-related C3 botulinum toxin substrate 1 [K04392]
PAK1 (100950236): serine/threonine-protein kinase PAK 1 [K04409; EC 2.7.11.1]
MAPK9 (100957169): mitogen-activated protein kinase 9 isoform X1 [K04440; EC 2.7.11.24]
MAPK10 (100960275): mitogen-activated protein kinase 10 isoform X1 [K04440; EC 2.7.11.24]
MAPK8 (100967053): mitogen-activated protein kinase 8 isoform X1 [K04440; EC 2.7.11.24]
NFATC1 (100940498): nuclear factor of activated T-cells, cytoplasmic 1 isoform X1 [K04446]
JUN (100965098): transcription factor AP-1 [K04448]
AKT1 (100945977): RAC-alpha serine/threonine-protein kinase [K04456; EC 2.7.11.1]
AKT3 (100955276): RAC-gamma serine/threonine-protein kinase [K04456; EC 2.7.11.1]
AKT2 (100959825): RAC-beta serine/threonine-protein kinase isoform X1 [K04456; EC 2.7.11.1]
CREBBP (100943144): CREB-binding protein isoform X3 [K04498; EC 2.3.1.48]
EP300 (100963040): histone acetyltransferase p300 isoform X1 [K04498; EC 2.3.1.48]
RHOA (100954771): transforming protein RhoA [K04513]
ROCK1 (100964845): rho-associated protein kinase 1 [K04514; EC 2.7.11.39]
CAMK2G (100941825): calcium/calmodulin-dependent protein kinase type II subunit gamma [K04515; EC 2.7.11.17]
CAMK2A (100950655): calcium/calmodulin-dependent protein kinase type II subunit alpha isoform X1 [K04515; EC 2.7.11.17]
CAMK2B (100955681): calcium/calmodulin-dependent protein kinase type II subunit beta isoform X2 [K04515; EC 2.7.11.17]
CAMK2D (100956846): calcium/calmodulin-dependent protein kinase type II subunit delta isoform X2 [K04515; EC 2.7.11.17]
CRHR1 (100952699): corticotropin releasing hormone receptor 1 [K04578]
CRHR2 (100957419): corticotropin releasing hormone receptor 2 [K04579]
GIPR (100961683): gastric inhibitory polypeptide receptor [K04580]
GLP1R (100963931): glucagon-like peptide 1 receptor [K04581]
ADCYAP1R1 (100958700): pituitary adenylate cyclase-activating polypeptide type I receptor [K04587]
GABBR1 (100944506): gamma-aminobutyric acid type B receptor subunit 1 [K04615]
GABBR2 (100966327): gamma-aminobutyric acid type B receptor subunit 2 [K04615]
GNAI3 (100945007): guanine nucleotide-binding protein G(k) subunit alpha [K04630]
GNAI1 (100962000): guanine nucleotide-binding protein G(i) subunit alpha-1 isoform X2 [K04630]
GNAI2 (100962114): guanine nucleotide-binding protein G(i) subunit alpha-2 [K04630]
100966244: neuroendocrine secretory protein 55 [K04632]
100966563: guanine nucleotide-binding protein G(s) subunit alpha isoforms XLas isoform X1 [K04632]
AMH (100944084): muellerian-inhibiting factor [K04665]
NFKBIA (100947991): NF-kappa-B inhibitor alpha [K04734]
RELA (100957990): transcription factor p65 isoform X3 [K04735]
CACNA1C (100964267): voltage-dependent L-type calcium channel subunit alpha-1C [K04850]
CACNA1D (100953767): voltage-dependent L-type calcium channel subunit alpha-1D isoform X2 [K04851]
CACNA1F (100962519): voltage-dependent L-type calcium channel subunit alpha-1F isoform X1 [K04853]
CACNA1S (100962683): LOW QUALITY PROTEIN: voltage-dependent L-type calcium channel subunit alpha-1S [K04857]
100962107: potassium channel subfamily K member 2-like [K04913]
CNGA1 (100955568): cGMP-gated cation channel alpha-1 isoform X1 [K04948]
CNGA2 (100961696): cyclic nucleotide-gated olfactory channel [K04949]
CNGA3 (100964792): cyclic nucleotide-gated cation channel alpha-3 [K04950]
CNGA4 (100954849): cyclic nucleotide-gated cation channel alpha-4 [K04951]
CNGB1 (100966992): cyclic nucleotide-gated cation channel beta-1 [K04952]
CNGB3 (100965670): cyclic nucleotide-gated cation channel beta-3 [K04953]
HCN2 (100963187): potassium/sodium hyperpolarization-activated cyclic nucleotide-gated channel 2 [K04955]
HCN4 (100946902): potassium/sodium hyperpolarization-activated cyclic nucleotide-gated channel 4 [K04957]
RYR2 (100962105): ryanodine receptor 2 [K04962]
CFTR (100961312): cystic fibrosis transmembrane conductance regulator [K05031; EC 5.6.1.6]
GRIA1 (100960112): glutamate receptor 1 [K05197]
GRIA2 (100965104): glutamate receptor 2 isoform X2 [K05198]
GRIA3 (100952440): glutamate receptor 3 isoform X2 [K05199]
GRIA4 (100950572): glutamate receptor 4 isoform X1 [K05200]
GRIN1 (100963635): glutamate receptor ionotropic, NMDA 1 isoform X2 [K05208]
GRIN2A (100943201): glutamate receptor ionotropic, NMDA 2A isoform X1 [K05209]
GRIN2B (100966817): glutamate receptor ionotropic, NMDA 2B [K05210]
GRIN2C (100955117): glutamate receptor ionotropic, NMDA 2C [K05211]
GRIN2D (100962947): glutamate receptor ionotropic, NMDA 2D [K05212]
GRIN3A (100959828): glutamate receptor ionotropic, NMDA 3A [K05213]
GRIN3B (100962049): glutamate receptor ionotropic, NMDA 3B [K05214]
EDN3 (100942594): endothelin-3 [K05227]
POMC (100944075): pro-opiomelanocortin [K05228]
NPY (100942286): pro-neuropeptide Y [K05232]
SST (100957134): somatostatin [K05237]
OXT (100947336): oxytocin-neurophysin 1 [K05243]
FSHB (100960721): follitropin subunit beta [K05250]
TSHB (100946847): thyrotropin subunit beta [K05251]
GHRL (100951323): ghrelin [K05254]
CRH (100961770): corticotropin-releasing hormone [K05256]
GIP (100945753): gastric inhibitory polypeptide [K05258]
GCG (100957639): glucagon [K05259]
ADCYAP1 (100964956): pituitary adenylate cyclase-activating polypeptide [K05262]
VIP (100959474): vasoactive intestinal peptide [K05264]
ABCC4 (100945891): ATP-binding cassette, subfamily C (CFTR/MRP), member 4 [K05673]
AFDN (100944943): afadin isoform X1 [K05702]
VAV1 (100947275): proto-oncogene vav isoform X1 [K05730]
VAV2 (100950628): guanine nucleotide exchange factor VAV2 isoform X1 [K05730]
VAV3 (100963265): guanine nucleotide exchange factor VAV3 [K05730]
TIAM1 (100950232): T-lymphoma invasion and metastasis-inducing protein 1 isoform X1 [K05731]
SLC9A1 (100948977): sodium/hydrogen exchanger 1 [K05742]
DRD5 (100963038): D(1B) dopamine receptor [K05840]
ATP2B3 (100944908): plasma membrane calcium-transporting ATPase 3 isoform X1 [K05850; EC 7.2.2.10]
ATP2B1 (100948046): plasma membrane calcium-transporting ATPase 1 isoform X1 [K05850; EC 7.2.2.10]
ATP2B2 (100949743): plasma membrane calcium-transporting ATPase 2 isoform X4 [K05850; EC 7.2.2.10]
ATP2B4 (100954406): plasma membrane calcium-transporting ATPase 4 [K05850; EC 7.2.2.10]
PLN (100966508): cardiac phospholamban [K05852]
ATP2A2 (100950947): sarcoplasmic/endoplasmic reticulum calcium ATPase 2 [K05853; EC 7.2.2.10]
ATP2A1 (100951795): sarcoplasmic/endoplasmic reticulum calcium ATPase 1 isoform X2 [K05853; EC 7.2.2.10]
ATP2A3 (100964408): sarcoplasmic/endoplasmic reticulum calcium ATPase 3 [K05853; EC 7.2.2.10]
PLCE1 (100947727): 1-phosphatidylinositol 4,5-bisphosphate phosphodiesterase epsilon-1 [K05860; EC 3.1.4.11]
CAMK4 (100963188): calcium/calmodulin-dependent protein kinase type IV [K05869; EC 2.7.11.17]
CREB1 (100964324): cyclic AMP-responsive element-binding protein 1 isoform X2 [K05870]
PTCH1 (100961156): protein patched homolog 1 isoform X2 [K06225]
GLI3 (100947812): transcriptional activator GLI3 isoform X1 [K06230]
HHIP (100950417): hedgehog-interacting protein isoform X1 [K06231]
PPP1CA (100941909): serine/threonine-protein phosphatase PP1-alpha catalytic subunit [K06269; EC 3.1.3.16]
100945379: serine\/threonine-protein phosphatase PP1-gamma catalytic subunit-like [K06269; EC 3.1.3.16]
PPP1CB (100960152): serine/threonine-protein phosphatase PP1-beta catalytic subunit [K06269; EC 3.1.3.16]
PPP1R12A (100955707): protein phosphatase 1 regulatory subunit 12A isoform X1 [K06270]
LIPE (100952035): hormone-sensitive lipase [K07188; EC 3.1.1.79]
PPARA (100943292): peroxisome proliferator-activated receptor alpha isoform X2 [K07294]
RRAS (100948262): ras-related protein R-Ras [K07829]
RRAS2 (100958945): ras-related protein R-Ras2 [K07830]
100941765: ras-related protein Rap-1b-like protein [K07836]
RAP1B (100959791): ras-related protein Rap-1b [K07836]
RAC2 (100957182): ras-related C3 botulinum toxin substrate 2 [K07860]
RAC3 (100948274): ras-related C3 botulinum toxin substrate 3 [K07861]
RAPGEF3 (100962179): Rap guanine nucleotide exchange factor 3 [K08014]
ADCY1 (100955472): adenylate cyclase type 1 [K08041; EC 4.6.1.1]
ADCY2 (100941250): LOW QUALITY PROTEIN: adenylate cyclase type 2 [K08042; EC 4.6.1.1]
ADCY3 (100942592): LOW QUALITY PROTEIN: adenylate cyclase type 3 [K08043; EC 4.6.1.1]
ADCY4 (100949638): adenylate cyclase type 4 [K08044; EC 4.6.1.1]
ADCY5 (100942320): LOW QUALITY PROTEIN: adenylate cyclase type 5 [K08045; EC 4.6.1.1]
ADCY6 (100963748): adenylate cyclase type 6 isoform X2 [K08046; EC 4.6.1.1]
ADCY7 (100956925): adenylate cyclase type 7 [K08047; EC 4.6.1.1]
ADCY8 (100952034): adenylate cyclase type 8 isoform X1 [K08048; EC 4.6.1.1]
ADCY9 (100943767): adenylate cyclase type 9 isoform X2 [K08049; EC 4.6.1.1]
HCAR1 (100964388): hydroxycarboxylic acid receptor 1 [K08401]
100963759: hydroxycarboxylic acid receptor 2/3 [K08402]
GPR119 (100941593): glucose-dependent insulinotropic receptor [K08424]
LHB (100956124): lutropin subunit beta [K08521]
CGA (100945128): glycoprotein hormones alpha chain [K08522]
CREB5 (100952718): cyclic AMP-responsive element-binding protein 5 isoform X1 [K09047]
CREB3 (100941510): LOW QUALITY PROTEIN: cyclic AMP-responsive element-binding protein 3 [K09048]
CREB3L2 (100951671): cyclic AMP-responsive element-binding protein 3-like protein 2 [K09048]
CREB3L3 (100952085): cyclic AMP-responsive element-binding protein 3-like protein 3 isoform X1 [K09048]
CREB3L1 (100955062): cyclic AMP-responsive element-binding protein 3-like protein 1 [K09048]
CREB3L4 (100966324): cyclic AMP-responsive element-binding protein 3-like protein 4 [K09048]
SUCNR1 (100952106): succinate receptor 1 [K10042]
100952087: adenylate cyclase type 10-like [K11265; EC 4.6.1.1]
ADCY10 (100962344): LOW QUALITY PROTEIN: adenylate cyclase type 10 [K11265; EC 4.6.1.1]
TNNI3 (100941332): troponin I, cardiac muscle isoform X1 [K12044]
NPR1 (100954576): atrial natriuretic peptide receptor 1 [K12323; EC 4.6.1.2]
NPPA (100961748): natriuretic peptides A [K12334]
ARAP3 (100942649): arf-GAP with Rho-GAP domain, ANK repeat and PH domain-containing protein 3 [K12490]
MYL9 (100940607): myosin regulatory light polypeptide 9 [K12755]
PDE4B (100953521): cAMP-specific 3',5'-cyclic phosphodiesterase 4B [K13293; EC 3.1.4.53]
100954042: cAMP-specific 3',5'-cyclic phosphodiesterase 4D isoform X2 [K13293; EC 3.1.4.53]
PDE4C (100957460): cAMP-specific 3',5'-cyclic phosphodiesterase 4C isoform X1 [K13293; EC 3.1.4.53]
PDE4A (100961249): cAMP-specific 3',5'-cyclic phosphodiesterase 4A isoform X1 [K13293; EC 3.1.4.53]
PDE3B (100961357): cGMP-inhibited 3',5'-cyclic phosphodiesterase B [K13296; EC 3.1.4.17]
FXYD1 (100948742): phospholemman [K13360]
PPP1R1B (100955947): protein phosphatase 1 regulatory subunit 1B [K15494]
ORAI1 (100959561): calcium release-activated calcium channel protein 1 [K16056]
EDN1 (100961421): endothelin-1 [K16366]
EDN2 (100963776): endothelin-2 [K16367]
GLI1 (100954193): zinc finger protein GLI1 isoform X1 [K16797]
ROCK2 (100953342): rho-associated protein kinase 2 isoform X2 [K17388; EC 2.7.11.39]
SOX9 (100960561): transcription factor SOX9 (SOX group E) [K18435]
PDE10A (100963741): cAMP and cAMP-inhibited cGMP 3',5'-cyclic phosphodiesterase 10A [K18438; EC 3.1.4.17, 3.1.4.35]
PDE3A (100965949): cGMP-inhibited 3',5'-cyclic phosphodiesterase A [K19021; EC 3.1.4.17]
POPDC1 (100942747): blood vessel epicardial substance [K21108]
GPHA2 (100946127): glycoprotein hormone alpha-2 [K25483]
GPHB5 (100942623): glycoprotein hormone beta-5 [K25484]
POPDC2 (100963220): popeye domain-containing protein 2 [K26206]
POPDC3 (100943064): popeye domain-containing protein 3 [K26207]
